A KEGG organism pathway
Organism: Halotia branconii (Prokaryotes > Bacteria > Cyanobacteriota > Halotia)
Genes are placed on KEGG's reference pathway by orthology. The organism may not use every step.

Reaction sequence 1 (genes listed for only part of it):
(1) D-Ribulose 1,5-bisphosphate => 2-Phosphoglycolate + 3-Phospho-D-glycerate. D-Ribulose 1,5-bisphosphate + Oxygen <=> 3-Phospho-D-glycerate + 2-Phosphoglycolate (R03140, EC 4.1.1.39). Catalysed by ribulose-bisphosphate carboxylase small chain: QI031_23660.
(2) 2-Phosphoglycolate => Glycolate. 2-Phosphoglycolate + H2O <=> Glycolate + Orthophosphate (R01334, EC 3.1.3.18). Catalysed by phosphoglycolate phosphatase: QI031_07930, QI031_08635.
(3) Glycolate + Oxygen <=> Glyoxylate + Hydrogen peroxide (R00475, EC 1.1.3.15). Catalysed by glycolate dehydrogenase FAD-linked subunit: glcD (QI031_17435); glycolate dehydrogenase FAD-binding subunit: QI031_13895; glycolate dehydrogenase iron-sulfur subunit: QI031_13900.
(4) Hydrogen peroxide => Oxygen. Reaction R00009. No gene is listed for this step.
(5) From the product of step 3: Glyoxylate + L-Glutamate => 2-Oxoglutarate + Glycine. Glycine + 2-Oxoglutarate <=> Glyoxylate + L-Glutamate (R00372, EC 2.6.1.44). Catalysed by alanine-glyoxylate transaminase / serine-glyoxylate transaminase / serine-pyruvate transaminase: QI031_15065.
* Alternative to step 5: Glyoxylate => Glycine. L-Alanine + Glyoxylate <=> Pyruvate + Glycine (R00369, EC 2.6.1.44). Catalysed by alanine-glyoxylate transaminase / serine-glyoxylate transaminase / serine-pyruvate transaminase: QI031_15065.
(6) Glycine => L-Serine. 5,10-Methylenetetrahydrofolate + Glycine + H2O <=> Tetrahydrofolate + L-Serine (R00945, EC 2.1.2.1). Catalysed by glycine hydroxymethyltransferase: glyA (QI031_26960).
(7) L-Serine + Glyoxylate <=> Hydroxypyruvate + Glycine (R00588, EC 2.6.1.45). Catalysed by alanine-glyoxylate transaminase / serine-glyoxylate transaminase / serine-pyruvate transaminase: QI031_15065.
(8) Hydroxypyruvate => D-Glycerate. Reaction R01388 or R01392. No gene is listed for this step.
(9) D-Glycerate => 3-Phospho-D-glycerate. ATP + D-Glycerate <=> ADP + 3-Phospho-D-glycerate (R01514, EC 2.7.1.31). Catalysed by D-glycerate 3-kinase: QI031_06055.
(10) From the product of step 7: Glycine => Ammonia. Glycine + Tetrahydrofolate + NAD+ <=> 5,10-Methylenetetrahydrofolate + Ammonia + CO2 + NADH + H+ (R01221, EC 1.4.1.27). Catalysed by glycine cleavage system P protein (glycine dehydrogenase): gcvP (QI031_10840); dihydrolipoyl dehydrogenase: lpdA (QI031_08025); glycine cleavage system T protein (aminomethyltransferase): gcvT (QI031_10830); glycine cleavage system H protein: gcvH (QI031_10835).

Reaction sequence 2 (genes listed for only part of it):
(1) Acetyl-CoA + Oxaloacetate <=> Citrate. Citrate + CoA <=> Acetyl-CoA + H2O + Oxaloacetate (R00351, EC 2.3.3.5). Catalysed by 2-methylcitrate synthase: QI031_12255.
(2) Citrate <=> cis-Aconitate. Citrate <=> cis-Aconitate + H2O (R01325, EC 4.2.1.3). Catalysed by aconitate hydratase 2 / 2-methylisocitrate dehydratase: acnB (QI031_20215).
(3) cis-Aconitate <=> Isocitrate. Isocitrate <=> cis-Aconitate + H2O (R01900, EC 4.2.1.3). Catalysed by aconitate hydratase 2 / 2-methylisocitrate dehydratase: acnB.
(4) Isocitrate => Glyoxylate. Reaction R00479. No gene is listed for this step.
(5) Acetyl-CoA + Glyoxylate => (S)-Malate. Reaction R00472 or R00473 then R10612. No gene is listed for this step.
(6) (S)-Malate <=> Oxaloacetate. (S)-Malate + NAD+ <=> Oxaloacetate + NADH + H+ (R00342, EC 1.1.1.37). Catalysed by malate dehydrogenase: mdh (QI031_29295).

Further reactions:
* Glycolate => Glyoxylate. Glycolate + Acceptor <=> Glyoxylate + Reduced acceptor (R00476, EC 1.1.99.14). Catalysed by glycolate dehydrogenase FAD-linked subunit: glcD; glycolate dehydrogenase FAD-binding subunit: QI031_13895; glycolate dehydrogenase iron-sulfur subunit: QI031_13900.
* L-Glutamate => L-Glutamine. ATP + L-Glutamate + Ammonia <=> ADP + Orthophosphate + L-Glutamine (R00253, EC 6.3.1.2). Catalysed by glutamine synthetase: glnA (QI031_18980).
* L-Glutamine + 2-Oxoglutarate => L-Glutamate. 2 L-Glutamate + 2 Oxidized ferredoxin <=> L-Glutamine + 2-Oxoglutarate + 2 Reduced ferredoxin + 2 H+ (R00021, EC 1.4.7.1). Catalysed by glutamate synthase (ferredoxin): gltB (QI031_02670).
* Acetate => Acetyl-CoA. ATP + Acetate + CoA <=> AMP + Diphosphate + Acetyl-CoA (R00235, EC 6.2.1.1). Catalysed by acetyl-CoA synthetase: acs (QI031_23645).
* 4-Hydroxy-2-oxoglutarate <=> Pyruvate + Glyoxylate (R00470, EC 4.1.3.42). Catalysed by 2-dehydro-3-deoxyphosphogluconate aldolase / (4S)-4-hydroxy-2-oxoglutarate aldolase: QI031_11480.
* N-Formylderivatives => Formate. 10-Formyltetrahydrofolate + H2O <=> Formate + Tetrahydrofolate (R00944, EC 3.5.1.10). Catalysed by formyltetrahydrofolate deformylase: purU (QI031_03260).

The pathway described above: Glyoxylate and dicarboxylate metabolism - Halotia branconii
KEGG pathway hbq00630
Class: Metabolism > Carbohydrate metabolism

Modules complete in this genome:
* Glycine cleavage system (M00621)
